Organism: Triticum dicoccoides
Source: MapMan bin assignment (PLAZA 5.0)

Genes assigned to this bin (2):
- LOC119268287 (putative pentatricopeptide repeat-containing protein At5g09950)
- LOC119276189 (putative pentatricopeptide repeat-containing protein At5g09950)

MapMan bin: RNA processing > organelle machinery > RNA modification > C-to-U RNA editing > PPR-type RNA editing factor activities > RNA editing factor (MEF7)
Identifier: 16.11.3.3.4.5
Parent bin: RNA processing > organelle machinery > RNA modification > C-to-U RNA editing > PPR-type RNA editing factor activities
